N(7)-methylguanine-tRNA biosynthesis in Kineosphaera limosa NBRC 100340

Class: tRNA modification. Proteins placed by automatic annotation (unreviewed entries).

Member: tRNA (guanine(46)-N(7))-methyltransferase (EC 2.1.1.33). Genes: trmB (KILIM_004_01500, K6VDV1)
  guanosine(46) in tRNA + S-adenosyl-L-methionine = N(7)-methylguanosine(46) in tRNA + S-adenosyl-L-homocysteine [RHEA:42708]
